MapMan bin: RNA processing > pre-mRNA splicing > spliceosome-associated non-snRNP MOS4-associated complex (MAC) > associated components > component CRN/MAC10
Species: Chara braunii
Database: MapMan bin assignment (PLAZA 5.0)
Identifier: 16.2.5.2.6
Parent bin: RNA processing > pre-mRNA splicing > spliceosome-associated non-snRNP MOS4-associated complex (MAC) > associated components

Genes assigned to this bin (1):
- CBR_g3016
